# Protein biosynthesis > translation initiation > Pre-Initiation Complex (PIC) module > eIF3 mRNA-to-PIC binding complex > component eIF3e

Organism: Spirodela polyrhiza
Source: MapMan bin assignment (MapMan store resource 545)

Genes assigned to this bin (1):
- spipo6g0033700

Identifier: 17.3.1.3.5
Parent bin: Protein biosynthesis > translation initiation > Pre-Initiation Complex (PIC) module > eIF3 mRNA-to-PIC binding complex
